One subsystem of AGORA2 Cellulomonas massiliensis MGYG HGUT 01416, a genome-scale metabolic model of Cellulomonas massiliensis MGYG HGUT 01416, version 2.01: 9 reactions and 12 genes.

- D-Fructose 1-phosphate ⇌ Dihydroxyacetone phosphate + D-Glyceraldehyde in the cytosol. D-Fructose 1-Phosphate D-Glyceraldehyde-3-Phosphate-Lyase (EC 4.1.2.13), encoded by Cellulomonas_massiliensis_MGYG_HGUT_01416__.RAST.CDS.395 or Cellulomonas_massiliensis_MGYG_HGUT_01416__.RAST.CDS.1823.
- GDP + H+ + D-Mannose 1-phosphate → GDP-alpha-D-mannose(2-) + phosphate in the cytosol. Mannose-1-Phosphate Guanylyltransferase (GDP) (EC 2.7.7.22), encoded by Cellulomonas_massiliensis_MGYG_HGUT_01416__.RAST.CDS.90.
- H2O + mannotriose (beta-1,4) ⇌ D-Galactose + Melibiose in the cytosol. Alpha-galactosidase (EC 3.2.1.22), encoded by Cellulomonas_massiliensis_MGYG_HGUT_01416__.RAST.CDS.2489.
- D-Mannose 1-phosphate ⇌ D-Mannose 6-phosphate in the cytosol. Phosphomannomutase (EC 5.4.2.8), encoded by Cellulomonas_massiliensis_MGYG_HGUT_01416__.RAST.CDS.79 or Cellulomonas_massiliensis_MGYG_HGUT_01416__.RAST.CDS.1928.
- D-Mannose 6-phosphate ⇌ D-Fructose 6-phosphate in the cytosol. Mannose-6-Phosphate Isomerase (EC 5.3.1.8), encoded by Cellulomonas_massiliensis_MGYG_HGUT_01416__.RAST.CDS.2991 or Cellulomonas_massiliensis_MGYG_HGUT_01416__.RAST.CDS.1882.
- D-Fructose 6-phosphate + phosphate → Acetyl phosphate + D-Erythrose 4-phosphate + H2O in the cytosol. D-Fructose-6-phosphate D-erythrose-4-phosphate-lyase (EC 4.1.2.22), encoded by Cellulomonas_massiliensis_MGYG_HGUT_01416__.RAST.CDS.1660.
- NAD+ + D-glucitol → D-Fructose + H+ + NADH in the cytosol. D-Sorbitol Dehydrogenase (D-Fructose Producing) (EC 1.1.1.14, 1.1.1.15), encoded by Cellulomonas_massiliensis_MGYG_HGUT_01416__.RAST.CDS.1651.
- ATP + D-Fructose → ADP + D-Fructose 6-phosphate + H+ in the cytosol. Hexokinase (D-Fructose:ATP) (EC 2.7.1.1, 2.7.1.4), encoded by Cellulomonas_massiliensis_MGYG_HGUT_01416__.RAST.CDS.147.
- D-glucose ⇌ D-Fructose in the cytosol. xylose isomerase (EC 5.3.1.5), encoded by Cellulomonas_massiliensis_MGYG_HGUT_01416__.RAST.CDS.1197.

Subsystem: Fructose and mannose metabolism